Pyridoxal 5'-phosphate salvage in Neorhizobium lilium

Class: Cofactor metabolism. Proteins placed by automatic annotation (unreviewed entries).

Sub-pathway: pyridoxal 5'-phosphate from pyridoxine 5'-phosphate
Step 1 of 1: pyridoxal 5'-phosphate synthase (EC 1.4.3.5). Genes: pdxH (EPK99_16335, A0A444LGB1)
  pyridoxine 5'-phosphate + O2 = pyridoxal 5'-phosphate + H2O2 [RHEA:15149]
  pyridoxamine 5'-phosphate + O2 + H2O = pyridoxal 5'-phosphate + H2O2 + NH4(+) [RHEA:15817]
